187982.4 (emmamglass/ProbioticsAndWomensHealth): Tryptophan metabolism
Organism: Amycolatopsis palatopharyngis
25 reactions and 46 genes.
The model file names no subsystems; reactions are grouped by the subsystem or pathway that their identifiers have in BiGG, VMH, KEGG or MetaCyc, so a group may be only a fragment of its pathway.
Identifiers like amyc:CU254_28155 are KEGG genes, often of other species, which seem to stand in for this genome's matching genes.

- L-Tryptophan + O2 → N-Formylkynurenine in the cytosol. L-tryptophan:oxygen 2,3-oxidoreductase (decyclizing) (EC 1.13.11.11, 1.13.11.52), encoded by amyc:CU254_28155.
- H2O + N-Formylkynurenine ⇌ L-Kynurenine + Formate + H+ in the cytosol. Arylformamidase (EC 3.5.1.9), encoded by noz:DMB37_35940 or boj:CBF45_12455 or actw:F7P10_10275 or thas:C6Y53_20810.
- 5-Hydroxy-N-formylkynurenine + H2O ⇌ 5-Hydroxykynurenine + Formate + H+ in the cytosol. Aryl-formylamine amidohydrolase (EC 3.5.1.9), encoded by noz:DMB37_35940 or boj:CBF45_12455 or actw:F7P10_10275 or thas:C6Y53_20810.
- Formylanthranilate + H2O ⇌ Anthranilate + Formate + H+ in the cytosol. N-Formylanthranilate amidohydrolase (EC 3.5.1.9), encoded by noz:DMB37_35940 or boj:CBF45_12455 or actw:F7P10_10275 or thas:C6Y53_20810.
- 5-Hydroxykynurenine + H+ → 5-Hydroxykynurenamine + CO2 in the cytosol. 5-Hydroxykynurenamine decarboxy-lyase (EC 4.1.1.28), encoded by mag:amb2852 or kal:KALB_5849 or magx:XM1_3709 or noa:BKM31_57535 or sen:SACE_2888.
- 5-Hydroxykynurenamine + O2 → Quinoline-4,6-diol + NH3 + H2O2 in the cytosol. 5-Hydroxykynurenamine:Oxygen Oxidoreductase(Deaminating)(Flavin-Containing) (EC 1.4.3.4), encoded by gta:BCM27_12910 or micc:AUP74_02000 or roa:Pd630_LPD02323.
- L-Kynurenine + H2O → L-Alanine + H+ + Anthranilate in the cytosol. L-Kynurenine hydrolase (EC 3.7.1.3), encoded by amyb:BKN51_01015 or mvd:AWU67_16710.
- H2O + N-Formylkynurenine → L-Alanine + H+ + Formylanthranilate in the cytosol. Formylkynurenine hydrolase (EC 3.7.1.3), encoded by amyb:BKN51_01015 or mvd:AWU67_16710.
- NAD + CoA + 2-Oxoadipate ⇌ Glutaryl-CoA + NADH + CO2 in the cytosol. 2-Oxoadipate Dehydrogenase Complex (EC 1.2.4.2, 1.8.1.4, 2.3.1.61), encoded by bsd:BLASA_3982.
- 3-Hydroxy-L-kynurenine + H2O → L-Alanine + H+ + 3-Hydroxyanthranilate in the cytosol. 3-Hydroxy-L-kynurenine hydrolase (EC 3.7.1.3), encoded by amyb:BKN51_01015 or mvd:AWU67_16710.
- 2 3-Hydroxyanthranilate + 4 O2 → 2 O2- + Cinnavalininate + 2 H2O2 + 2 H+ in the cytosol. Hydorogen-peroxide:hydrogen-peroxide oxidoreductase (EC 1.11.1.21, 1.11.1.6), encoded by amq:AMETH_3599 or aab:A4R43_27305 or amq:AMETH_4526 or age:AA314_05114 or rsa:RSal33209_0845.
- O2 + 3-Hydroxyanthranilate → 2-Amino-3-carboxymuconate semialdehyde in the cytosol. 3-Hydroxyanthranilate:oxygen 3,4-oxidoreductase (decyclizing) (EC 1.13.11.6), encoded by svu:B1H20_29080 or fjo:Fjoh_1221.
- H+ + 2-Amino-3-carboxymuconate semialdehyde → CO2 + 2-Aminomuconate semialdehyde in the cytosol. 2-Amino-3-carboxymuconate semialdehyde carboxy-lyase (EC 4.1.1.45), encoded by actw:F7P10_40045.
- 2-Aminomuconate semialdehyde + H2O + NAD ⇌ o-Aminomuconate + NADH + 2 H+ in the cytosol. 2-Aminomuconate semialdehyde:NAD+ 6-oxidoreductase (EC 1.2.1.32), encoded by actw:F7P10_40020.
- H2O + o-Aminomuconate → NH3 + 4-Oxalocrotonate in the cytosol. 2-Aminomuconate Aminohydrolase (EC 3.5.99.5), encoded by aak:AA2016_1095 or actw:F7P10_40035 or lyt:DWG18_05825 or ncb:C0V82_23415 or sufl:FIL70_14010.
- L-Tryptophan + H+ → Tryptamine + CO2 in the cytosol. Aromatic-L-amino-acid decarboxylase (EC 4.1.1.105, 4.1.1.28), encoded by mag:amb2852 or kal:KALB_5849 or magx:XM1_3709 or noa:BKM31_57535 or sen:SACE_2888.
- H2O + O2 + Tryptamine → NH3 + H2O2 + Indoleacetaldehyde in the cytosol. Tryptamine:Oxygen Oxidoreductase(Deaminating) (EC 1.4.3.22, 1.4.3.4, 1.4.3.6), encoded by gta:BCM27_12910 or micc:AUP74_02000 or roa:Pd630_LPD02323.
- Indoleacetaldehyde + H2O + NAD ⇌ Indoleacetate + NADH + 2 H+ in the cytosol. Indole-3-acetaldehyde:NAD+ oxidoreductase (EC 1.2.1.3), encoded by rme:Rmet_4856 or nml:Namu_1348 or kal:KALB_3418 or tfu:Tfu_0744 or aja:AJAP_28515 or amyy:YIM_43195 or rsc:RCFBP_11892 or sco:SCO5679 or sld:T261_0279 or afs:AFR_38975.
- 3-Indoleacetonitrile + 2 H2O ⇌ NH3 + Indoleacetate in the cytosol. 3-Indoleacetonitrile aminohydrolase (EC 3.5.5.1), encoded by lrs:PX52LOC_04805.
- 5-Hydroxy-L-tryptophan + H+ → Serotonin + CO2 in the cytosol. 5-Hydroxy-L-tryptophan decarboxy-lyase (EC 4.1.1.28), encoded by mag:amb2852 or kal:KALB_5849 or magx:XM1_3709 or noa:BKM31_57535 or sen:SACE_2888.
- Acetyl-CoA + Serotonin → N-Acetylserotonin + CoA + H+ in the cytosol. Acetyl-CoA:aralkylamine N-acetyltransferase (EC 2.3.1.87), encoded by vbc:C5Q97_12290.
- H2O + O2 + Serotonin → NH3 + H2O2 + 5-Hydroxyindoleacetaldehyde in the cytosol. Serotonin Oxidase (EC 1.4.3.4), encoded by gta:BCM27_12910 or micc:AUP74_02000 or roa:Pd630_LPD02323.
- 5-Hydroxyindoleacetaldehyde + H2O + NAD ⇌ 5-Hydroxyindoleacetate + NADH + 2 H+ in the cytosol. 5-Hydroxyindoleacetaldehyde:NAD+ oxidoreductase (EC 1.2.1.3), encoded by rme:Rmet_4856 or nml:Namu_1348 or kal:KALB_3418 or tfu:Tfu_0744 or aja:AJAP_28515 or amyy:YIM_43195 or rsc:RCFBP_11892 or sco:SCO5679 or sld:T261_0279 or afs:AFR_38975.
- Indole-3-acetamide + H2O → NH3 + Indoleacetate in the cytosol. Indole Acetamide Hydrolase (EC 3.5.1.4), encoded by lagg:B0E33_10030 or aoi:AORI_6943 or amq:AMETH_2562 or amyy:YIM_45660.
- 3-Hydroxykynurenamine + O2 → Quinoline-4,8-diol + NH3 + H2O2 in the cytosol. 3-Hydroxykynurenamine:Oxygen Oxidoreductase(Deaminating)(Flavin-Containing) (EC 1.4.3.4), encoded by gta:BCM27_12910 or micc:AUP74_02000 or roa:Pd630_LPD02323.